A KEGG organism pathway
Organism: Corynebacterium callunae (Prokaryotes > Bacteria > Actinomycetota > Corynebacterium)
Projected from a reference pathway through KEGG orthologs, so not all of it need apply to this organism.

[Reaction sequence 1]
Step 1: Pyruvate + Thiamin diphosphate => 2-(alpha-Hydroxyethyl)thiamine diphosphate. Pyruvate + Thiamin diphosphate <=> 2-(alpha-Hydroxyethyl)thiamine diphosphate + CO2 (R00014, EC 1.2.4.1). Catalysed by pyruvate dehydrogenase E1 component: aceE (H924_09455).
Step 2: 2-(alpha-Hydroxyethyl)thiamine diphosphate + Enzyme N6-(lipoyl)lysine <=> [Dihydrolipoyllysine-residue acetyltransferase] S-acetyldihydrolipoyllysine + Thiamin diphosphate (R03270, EC 1.2.4.1). Catalysed by pyruvate dehydrogenase E1 component: aceE.
Step 3: [Dihydrolipoyllysine-residue acetyltransferase] S-acetyldihydrolipoyllysine <=> Acetyl-CoA + Enzyme N6-(dihydrolipoyl)lysine. Acetyl-CoA + Enzyme N6-(dihydrolipoyl)lysine <=> CoA + [Dihydrolipoyllysine-residue acetyltransferase] S-acetyldihydrolipoyllysine (R02569, EC 2.3.1.12). Catalysed by pyruvate dehydrogenase E2 component (dihydrolipoyllysine-residue acetyltransferase): aceF (H924_09300).
- Alternative to steps 1-3: Pyruvate => Acetyl-CoA. Pyruvate + CoA + NAD+ <=> Acetyl-CoA + CO2 + NADH + H+ (R00209, EC 1.2.1.104). Catalysed by pyruvate dehydrogenase E1 component: aceE; dihydrolipoyl dehydrogenase: H924_01610; pyruvate dehydrogenase E2 component (dihydrolipoyllysine-residue acetyltransferase): aceF.
Step 4: Enzyme N6-(dihydrolipoyl)lysine <=> Enzyme N6-(lipoyl)lysine. Enzyme N6-(dihydrolipoyl)lysine + NAD+ <=> Enzyme N6-(lipoyl)lysine + NADH + H+ (R07618, EC 1.8.1.4). Catalysed by dihydrolipoyl dehydrogenase: H924_01610.

[Reaction sequence 2]
Step 1: Acetyl-CoA <=> Acetyl phosphate. Acetyl-CoA + Orthophosphate <=> CoA + Acetyl phosphate (R00230, EC 2.3.1.8). Catalysed by phosphate acetyltransferase: eutD (H924_11640).
Step 2: Acetyl phosphate <=> Acetate. ATP + Acetate <=> ADP + Acetyl phosphate (R00315, EC 2.7.2.1). Catalysed by acetate kinase: H924_11635.

[Reaction sequence 3]
Step 1: Phosphoenolpyruvate + CO2 => Oxaloacetate. Orthophosphate + Oxaloacetate <=> H2O + Phosphoenolpyruvate + CO2 (R00345, EC 4.1.1.31). Catalysed by phosphoenolpyruvate carboxylase: H924_07495.
Step 2: Oxaloacetate <=> (S)-Malate. (S)-Malate + NAD+ <=> Oxaloacetate + NADH + H+ (R00342, EC 1.1.1.37). Catalysed by malate dehydrogenase: H924_10025.

[Further reactions]
- Phosphoenolpyruvate => Pyruvate. ATP + Pyruvate <=> ADP + Phosphoenolpyruvate (R00200, EC 2.7.1.40). Catalysed by pyruvate kinase: H924_08780, H924_12285.
- Acetyl phosphate => Acetate. Acetyl phosphate + H2O <=> Acetate + Orthophosphate (R00317, EC 3.6.1.7). Catalysed by acylphosphatase: H924_08715.
- Acetyl-CoA => Acetoacetyl-CoA. 2 Acetyl-CoA <=> CoA + Acetoacetyl-CoA (R00238, EC 2.3.1.9). Catalysed by acetyl-CoA C-acetyltransferase: H924_10065.
- Acetyl-CoA => (S)-Malate. (S)-Malate + CoA <=> Acetyl-CoA + H2O + Glyoxylate (R00472, EC 2.3.3.9). Catalysed by malate synthase: H924_09790.
- Pyruvate => Oxaloacetate. ATP + Pyruvate + HCO3- <=> ADP + Orthophosphate + Oxaloacetate (R00344, EC 6.4.1.1). Catalysed by pyruvate carboxylase: H924_03195.
- Pyruvate => Acetate. Pyruvate + Ubiquinone + H2O <=> Acetate + Ubiquinol + CO2 (R03145, EC 1.2.5.1). Catalysed by pyruvate dehydrogenase (quinone): H924_10965.
- Acetate <=> Acetyl-CoA. Succinyl-CoA + Acetate <=> Acetyl-CoA + Succinate (R10343, EC 2.8.3.18). Catalysed by succinyl-CoA:acetate CoA-transferase: H924_10770.
- Acetyl-CoA => Malonyl-CoA. ATP + Acetyl-CoA + HCO3- <=> ADP + Orthophosphate + Malonyl-CoA (R00742, EC 6.4.1.2). Catalysed by acetyl-CoA/propionyl-CoA/long-chain acyl-CoA carboxylase, biotin carboxylase, biotin carboxyl carrier protein: H924_03215.
- Acetyl-CoA => alpha-Isopropylmalate. alpha-Isopropylmalate + CoA <=> Acetyl-CoA + 3-Methyl-2-oxobutanoic acid + H2O (R01213, EC 2.3.3.13). Catalysed by 2-isopropylmalate synthase: H924_01095.
- Pyruvate <=> (R)-Lactate. (R)-Lactate + Quinone <=> Pyruvate + Hydroquinone (R11591, EC 1.1.5.12). Catalysed by D-lactate dehydrogenase (quinone): H924_02745.
- (R)-Lactate <=> Pyruvate. (R)-Lactate + NAD+ <=> Pyruvate + NADH + H+ (R00704, EC 1.1.1.28). Catalysed by D-lactate dehydrogenase (quinone): H924_02745.
- Phosphoenolpyruvate => Pyruvate. Nucleoside triphosphate + Pyruvate <=> NDP + Phosphoenolpyruvate (R02320, EC 2.7.1.40). Catalysed by pyruvate kinase: H924_08780, H924_12285.
- Oxaloacetate <=> Phosphoenolpyruvate. GTP + Oxaloacetate <=> GDP + Phosphoenolpyruvate + CO2 (R00431, EC 4.1.1.32). Catalysed by phosphoenolpyruvate carboxykinase (GTP): H924_12030.
- Oxaloacetate <=> Phosphoenolpyruvate. ITP + Oxaloacetate <=> IDP + Phosphoenolpyruvate + CO2 (R00726, EC 4.1.1.32). Catalysed by phosphoenolpyruvate carboxykinase (GTP): H924_12030.
- (S)-Malate <=> Fumarate. (S)-Malate <=> Fumarate + H2O (R01082, EC 4.2.1.2). Catalysed by fumarate hydratase, class II: fumC (H924_04735).
- (S)-Malate <=> Oxaloacetate. (S)-Malate + FAD <=> Oxaloacetate + FADH2 (R01257, EC 1.1.5.4). Catalysed by malate dehydrogenase (quinone): H924_08435.
- (S)-Lactate <=> Pyruvate. (S)-Lactate + NAD+ <=> Pyruvate + NADH + H+ (R00703, EC 1.1.1.27). Catalysed by L-lactate dehydrogenase: ldh (H924_12290).
- Ethanol <=> Acetaldehyde. Ethanol + NADP+ <=> Acetaldehyde + NADPH + H+ (R00746, EC 1.1.1.2). Catalysed by alcohol dehydrogenase (NADP+): H924_01430.
- Acetaldehyde <=> Acetate. Acetaldehyde + NADP+ + H2O <=> Acetate + NADPH + H+ (R00711, EC 1.2.1.-). Catalysed by aldehyde dehydrogenase: H924_11765.
- Ethanol <=> Acetaldehyde. Ethanol + NAD+ <=> Acetaldehyde + NADH + H+ (R00754, EC 1.1.1.1). Catalysed by alcohol dehydrogenase, propanol-preferring: H924_11795.
- (R)-S-Lactoylglutathione => (R)-Lactate. (R)-S-Lactoylglutathione + H2O <=> Glutathione + (R)-Lactate (R01736, EC 3.1.2.6). Catalysed by hydroxyacylglutathione hydrolase: H924_07805.

[Other genes on the map]
- H924_12335: hypothetical protein [K29125; EC 1.1.5.15]

Name of this pathway: Pyruvate metabolism - Corynebacterium callunae
KEGG pathway ccn00620
Class: Metabolism > Carbohydrate metabolism

[Modules complete in this genome]
- Phosphate acetyltransferase-acetate kinase pathway, acetyl-CoA => acetate (M00579)
- CAM (Crassulacean acid metabolism), dark (M00168)
- Pyruvate oxidation, pyruvate => acetyl-CoA (M00307)
